Pathway: Arginine and proline metabolism - Belliella baltica
KEGG pathway bbd00330
Organism: Belliella baltica (Prokaryotes > Bacteria > Bacteroidota > Belliella)
Derived from the reference map by orthology, which does not show that the pathway is active here.
Class: Metabolism > Amino acid metabolism

Proline metabolism (module M00972, complete in this genome):
Step 1: L-Ornithine <=> L-Glutamate 5-semialdehyde. L-Ornithine + 2-Oxoglutarate <=> L-Glutamate 5-semialdehyde + L-Glutamate (R00667, EC 2.6.1.13). Catalysed by ornithine--oxo-acid transaminase: Belba_0220.
Step 2: L-Glutamate 5-semialdehyde <=> (S)-1-Pyrroline-5-carboxylate. L-Glutamate 5-semialdehyde <=> (S)-1-Pyrroline-5-carboxylate + H2O (R03314). Non-enzymatic.
Step 3: (S)-1-Pyrroline-5-carboxylate <=> L-Proline. L-Proline + NAD+ <=> (S)-1-Pyrroline-5-carboxylate + NADH + H+ (R01248, EC 1.5.1.2). Catalysed by pyrroline-5-carboxylate reductase: Belba_3503. Alternatively: L-Proline + NADP+ <=> (S)-1-Pyrroline-5-carboxylate + NADPH + H+ (R01251, EC 1.5.1.2). Catalysed by pyrroline-5-carboxylate reductase: Belba_3503.
Step 4: L-Proline => (S)-1-Pyrroline-5-carboxylate. L-Proline + Quinone <=> (S)-1-Pyrroline-5-carboxylate + Hydroquinone (R01253, EC 1.5.5.2). Catalysed by proline dehydrogenase: Belba_2274.

Proline biosynthesis, glutamate => proline (module M00015, complete in this genome):
Step 1: L-Glutamate => L-Glutamyl 5-phosphate. ATP + L-Glutamate <=> ADP + L-Glutamyl 5-phosphate (R00239, EC 2.7.2.11). Catalysed by glutamate 5-kinase: Belba_3434.
Step 2: L-Glutamyl 5-phosphate => L-Glutamate 5-semialdehyde. L-Glutamate 5-semialdehyde + Orthophosphate + NADP+ <=> L-Glutamyl 5-phosphate + NADPH + H+ (R03313, EC 1.2.1.41). Catalysed by glutamate-5-semialdehyde dehydrogenase: Belba_3435.
Step 3: L-Glutamate 5-semialdehyde <=> (S)-1-Pyrroline-5-carboxylate. L-Glutamate 5-semialdehyde <=> (S)-1-Pyrroline-5-carboxylate + H2O (R03314). Non-enzymatic.
Step 4: (S)-1-Pyrroline-5-carboxylate <=> L-Proline. Reaction R01251 (Belba_3503), as in step 3 of module M00972.

Polyamine biosynthesis, arginine => agmatine => putrescine => spermidine (module M00133, partly present):
Step 1: L-Arginine => Agmatine. L-Arginine <=> Agmatine + CO2 (R00566, EC 4.1.1.19). Catalysed by arginine decarboxylase: Belba_2235.
Step 2: Agmatine => Putrescine. Agmatine + H2O <=> Putrescine + Urea (R01157, EC 3.5.3.11). Catalysed by agmatinase: Belba_2563.
Step 3: New starting compound: S-Adenosyl-L-methionine => S-Adenosylmethioninamine. Reaction R00178. No gene is listed for this step.
Step 4: S-Adenosylmethioninamine + Putrescine => Spermidine. Reaction R01920. No gene is listed for this step.

Further reactions:
* N4-Acetylaminobutanal => 4-Acetamidobutanoate. N4-Acetylaminobutanal + NAD+ + H2O <=> 4-Acetamidobutanoate + NADH + H+ (R05050, EC 1.2.1.3). Catalysed by aldehyde dehydrogenase (NAD+): Belba_1387.
* L-Glutamate 5-semialdehyde => L-Glutamate. L-Glutamate 5-semialdehyde + NADP+ + H2O <=> L-Glutamate + NADPH + H+ (R13148, EC 1.2.1.88). Catalysed by 1-pyrroline-5-carboxylate dehydrogenase: Belba_0365.
* L-Arginine => L-Ornithine. L-Arginine + H2O <=> L-Ornithine + Urea (R00551, EC 3.5.3.1). Catalysed by arginase: Belba_2233.
* 4-Guanidinobutanamide => 4-Guanidinobutanoate. 4-Guanidinobutanamide + H2O <=> 4-Guanidinobutanoate + Ammonia (R03180, EC 3.5.1.4). Catalysed by amidase: Belba_0368.
* Agmatine => N-Carbamoylputrescine. Agmatine + H2O <=> N-Carbamoylputrescine + Ammonia (R01416, EC 3.5.3.12). Catalysed by agmatine deiminase: Belba_0501.
* 4-Aminobutyraldehyde => 4-Aminobutanoate. 4-Aminobutyraldehyde + NADP+ + H2O <=> 4-Aminobutanoate + NADPH + H+ (R01986, EC 1.2.1.3). Catalysed by aldehyde dehydrogenase (NAD+): Belba_1387.
* 4-Aminobutyraldehyde => 4-Aminobutanoate. 4-Aminobutyraldehyde + NAD+ + H2O <=> 4-Aminobutanoate + NADH + H+ (R02549, EC 1.2.1.3). Catalysed by aldehyde dehydrogenase (NAD+): Belba_1387.
* Creatinine <=> Creatine. Creatinine + H2O <=> Creatine (R01884, EC 3.5.2.10). Catalysed by creatinine amidohydrolase: Belba_3252.
* L-Glutamate 5-semialdehyde => L-Glutamate. L-Glutamate 5-semialdehyde + NAD+ + H2O <=> L-Glutamate + NADH + H+ (R00245, EC 1.2.1.88). Catalysed by 1-pyrroline-5-carboxylate dehydrogenase: Belba_0365.
* (S)-1-Pyrroline-5-carboxylate => L-Glutamate. (S)-1-Pyrroline-5-carboxylate + NAD+ + 2 H2O <=> L-Glutamate + NADH + H+ (R00707, EC 1.2.1.88). Catalysed by 1-pyrroline-5-carboxylate dehydrogenase: Belba_0365.
* L-1-Pyrroline-3-hydroxy-5-carboxylate => Hydroxyproline. Hydroxyproline + NAD+ <=> L-1-Pyrroline-3-hydroxy-5-carboxylate + NADH + H+ (R03291, EC 1.5.1.2). Catalysed by pyrroline-5-carboxylate reductase: Belba_3503.
* L-1-Pyrroline-3-hydroxy-5-carboxylate => Hydroxyproline. Hydroxyproline + NADP+ <=> L-1-Pyrroline-3-hydroxy-5-carboxylate + NADPH + H+ (R03293, EC 1.5.1.2). Catalysed by pyrroline-5-carboxylate reductase: Belba_3503.
* L-4-Hydroxyglutamate semialdehyde => L-erythro-4-Hydroxyglutamate. L-erythro-4-Hydroxyglutamate + NADH + H+ <=> L-4-Hydroxyglutamate semialdehyde + NAD+ + H2O (R05051, EC 1.2.1.88). Catalysed by 1-pyrroline-5-carboxylate dehydrogenase: Belba_0365.
* L-erythro-4-Hydroxyglutamate => (4R)-4-Hydroxy-2-oxoglutarate. L-erythro-4-Hydroxyglutamate + 2-Oxoglutarate <=> (4R)-4-Hydroxy-2-oxoglutarate + L-Glutamate (R05052, EC 2.6.1.1). Catalysed by aspartate aminotransferase: Belba_3871.
* L-1-Pyrroline-3-hydroxy-5-carboxylate => L-erythro-4-Hydroxyglutamate. L-1-Pyrroline-3-hydroxy-5-carboxylate + NAD+ + 2 H2O <=> L-erythro-4-Hydroxyglutamate + NADH + H+ (R04444, EC 1.2.1.88). Catalysed by 1-pyrroline-5-carboxylate dehydrogenase: Belba_0365.
* L-1-Pyrroline-3-hydroxy-5-carboxylate => L-erythro-4-Hydroxyglutamate. L-1-Pyrroline-3-hydroxy-5-carboxylate + NADP+ + 2 H2O <=> L-erythro-4-Hydroxyglutamate + NADPH + H+ (R04445, EC 1.2.1.88). Catalysed by 1-pyrroline-5-carboxylate dehydrogenase: Belba_0365.
* Peptide => L-Proline. Peptide + H2O <=> L-Proline + Peptide (R00135, EC 3.4.11.5). Catalysed by proline iminopeptidase: Belba_0369.

Modules complete in this genome:
* Proline biosynthesis, glutamate => proline (M00015)
* Proline degradation, proline => glutamate (M00970)
* Proline metabolism (M00972)
